Organism: Oryza barthii
Source: PlantRegMap
Method: promoter scan with the factor's binding motif, no further support

Genes with the motif in their promoter (421):
EPlOBAG00000000099, EPlOBAG00000000262, EPlOBAG00000000286, EPlOBAG00000000309, EPlOBAG00000000438, EPlOBAG00000000499, EPlOBAG00000000790, EPlOBAG00000000845, EPlOBAG00000000893, EPlOBAG00000001862, EPlOBAG00000001912, EPlOBAG00000001938, EPlOBAG00000002188, EPlOBAG00000002225, EPlOBAG00000002547, EPlOBAG00000002548, OBART01G00160, OBART01G01040, OBART01G03550, OBART01G03560, OBART01G04240, OBART01G04650, OBART01G05390, OBART01G05480, OBART01G09050,
OBART01G09230, OBART01G09240, OBART01G10720, OBART01G11200, OBART01G12030, OBART01G13840, OBART01G14450, OBART01G14810, OBART01G15720, OBART01G15990, OBART01G16090, OBART01G18010, OBART01G18360, OBART01G19100, OBART01G19730, OBART01G21610, OBART01G21730, OBART01G21930, OBART01G21940, OBART01G22790, OBART01G22970, OBART01G24970, OBART01G25270, OBART01G26060, OBART01G26120,
OBART01G27300, OBART01G27310, OBART01G28010, OBART01G29480, OBART01G29930, OBART01G30050, OBART01G30220, OBART01G31160, OBART01G32620, OBART01G33420, OBART01G33780, OBART01G33880, OBART01G34140, OBART01G35240, OBART01G35350, OBART01G36170, OBART01G36260, OBART01G36900, OBART01G37760, OBART01G39090, OBART01G39100, OBART01G39460, OBART01G39480, OBART01G40850, OBART01G41550,
OBART01G42100, OBART01G43590, OBART01G43810, OBART01G45610, OBART02G01810, OBART02G02930, OBART02G07030, OBART02G07200, OBART02G07670, OBART02G07770, OBART02G09050, OBART02G09830, OBART02G10960, OBART02G15180, OBART02G15190, OBART02G16450, OBART02G19130, OBART02G19800, OBART02G20740, OBART02G23200, OBART02G23670, OBART02G23740, OBART02G24710, OBART02G25140, OBART02G25150,
OBART02G26130, OBART02G26250, OBART02G26940, OBART02G27210, OBART02G29230, OBART02G31310, OBART02G32200, OBART02G32760, OBART02G32920, OBART02G33390, OBART02G34370, OBART02G34820, OBART02G35200, OBART02G35310, OBART02G35930, OBART02G36010, OBART02G38160, OBART03G01520, OBART03G01570, OBART03G01700, OBART03G01890, OBART03G02120, OBART03G02420, OBART03G02500, OBART03G02750,
OBART03G05570, OBART03G07680, OBART03G08550, OBART03G08950, OBART03G09020, OBART03G11400, OBART03G11500, OBART03G13310, OBART03G13430, OBART03G13590, OBART03G14880, OBART03G16480, OBART03G18930, OBART03G20410, OBART03G20420, OBART03G21440, OBART03G24390, OBART03G25400, OBART03G26410, OBART03G26550, OBART03G28620, OBART03G29370, OBART03G29760, OBART03G30590, OBART03G31380,
OBART03G31950, OBART03G32920, OBART03G33040, OBART03G33940, OBART03G35000, OBART03G35700, OBART03G36160, OBART03G36430, OBART03G36880, OBART03G37040, OBART03G37050, OBART03G37220, OBART03G38530, OBART03G38820, OBART03G39040, OBART03G39390, OBART03G39440, OBART03G41750, OBART04G01370, OBART04G01440, OBART04G02540, OBART04G02600, OBART04G03450, OBART04G07900, OBART04G09770,
OBART04G10760, OBART04G11730, OBART04G13180, OBART04G13190, OBART04G13490, OBART04G14110, OBART04G15240, OBART04G15340, OBART04G17160, OBART04G19170, OBART04G20610, OBART04G20910, OBART04G21500, OBART04G21980, OBART04G22250, OBART04G23710, OBART04G24220, OBART04G27370, OBART04G28450, OBART05G00320, OBART05G01060, OBART05G03500, OBART05G03530, OBART05G04900, OBART05G04920,
OBART05G04970, OBART05G05760, OBART05G06660, OBART05G07290, OBART05G07450, OBART05G08140, OBART05G08180, OBART05G08600, OBART05G09160, OBART05G09380, OBART05G10070, OBART05G10120, OBART05G11680, OBART05G11880, OBART05G11950, OBART05G13500, OBART05G15530, OBART05G16250, OBART05G16530, OBART05G19510, OBART05G19800, OBART05G19890, OBART05G20960, OBART05G21330, OBART05G21370,
OBART05G22500, OBART05G23220, OBART05G23520, OBART05G24150, OBART05G24180, OBART05G26630, OBART05G27270, OBART06G00030, OBART06G01860, OBART06G01890, OBART06G02410, OBART06G02440, OBART06G02450, OBART06G02720, OBART06G02830, OBART06G03600, OBART06G03850, OBART06G04010, OBART06G04980, OBART06G05600, OBART06G06950, OBART06G06960, OBART06G08640, OBART06G08980, OBART06G09000,
OBART06G09060, OBART06G09600, OBART06G12180, OBART06G13450, OBART06G13590, OBART06G14860, OBART06G15070, OBART06G15480, OBART06G16500, OBART06G17860, OBART06G17970, OBART06G18020, OBART06G19730, OBART06G21980, OBART06G24550, OBART06G24780, OBART06G24810, OBART06G25560, OBART06G25570, OBART06G25650, OBART06G25950, OBART06G26280, OBART06G26380, OBART06G26900, OBART06G26910,
OBART07G01300, OBART07G01670, OBART07G02590, OBART07G03060, OBART07G03180, OBART07G03570, OBART07G04970, OBART07G05680, OBART07G05880, OBART07G05990, OBART07G06000, OBART07G07070, OBART07G07300, OBART07G07380, OBART07G07420, OBART07G07610, OBART07G07620, OBART07G07720, OBART07G08820, OBART07G08850, OBART07G09430, OBART07G11890, OBART07G13980, OBART07G15310, OBART07G15380,
OBART07G15610, OBART07G15790, OBART07G16480, OBART07G18560, OBART07G19040, OBART07G19470, OBART07G19560, OBART07G19570, OBART07G20910, OBART07G21390, OBART07G21440, OBART07G21870, OBART07G24290, OBART07G24400, OBART07G24450, OBART07G25080, OBART07G25770, OBART08G00820, OBART08G05810, OBART08G06960, OBART08G07210, OBART08G07860, OBART08G08710, OBART08G09230, OBART08G09790,
OBART08G10440, OBART08G13490, OBART08G13510, OBART08G14630, OBART08G15020, OBART08G15250, OBART08G15500, OBART08G15950, OBART08G17960, OBART08G19740, OBART08G20820, OBART08G21120, OBART08G22030, OBART09G00070, OBART09G00080, OBART09G00450, OBART09G01390, OBART09G03880, OBART09G04360, OBART09G04380, OBART09G04480, OBART09G04670, OBART09G05690, OBART09G05890, OBART09G07000,
OBART09G08480, OBART09G09370, OBART09G13520, OBART09G13530, OBART09G13790, OBART09G15100, OBART09G15210, OBART09G15420, OBART09G15440, OBART09G16900, OBART09G16940, OBART09G17510, OBART09G18200, OBART09G18560, OBART09G19450, OBART10G00480, OBART10G01240, OBART10G01250, OBART10G06260, OBART10G08620, OBART10G08690, OBART10G09490, OBART10G10320, OBART10G10330, OBART10G10360,
OBART10G10370, OBART10G13980, OBART10G14500, OBART10G15500, OBART10G15930, OBART10G15960, OBART10G15980, OBART10G16280, OBART10G17410, OBART10G18500, OBART10G18910, OBART10G19100, OBART11G00190, OBART11G01010, OBART11G01020, OBART11G05370, OBART11G08380, OBART11G09060, OBART11G09200, OBART11G09280, OBART11G09600, OBART11G10030, OBART11G11260, OBART11G12730, OBART11G12830,
OBART11G12950, OBART11G14200, OBART11G16070, OBART11G16160, OBART11G16820, OBART11G17580, OBART11G17990, OBART11G22730, OBART12G03370, OBART12G05520, OBART12G06160, OBART12G06220, OBART12G06800, OBART12G08230, OBART12G09810, OBART12G10360, OBART12G12410, OBART12G14940, OBART12G15430, OBART12G15550, OBART12G16310

Regulon: OBART04G08350 targets
